Organism: Nocardioides piscis. Proteins placed by automatic annotation (unreviewed entries).

Member: coproporphyrinogen III oxidase (coproporphyrin-forming) (EC 1.3.3.15). Genes: hemG (G7071_10420, A0A6G7YG48), hemG (G7071_01515, A0A6G7YKB5)
  coproporphyrinogen III + 3 O2 = coproporphyrin III + 3 H2O2 [RHEA:43436]
Member: coproporphyrin ferrochelatase (EC 4.99.1.9). Genes: cpfC (G7071_13790, A0A6G7YI69)
  Fe-coproporphyrin III + 2 H(+) = coproporphyrin III + Fe(2+) [RHEA:49572]

Pathway: protoheme biosynthesis (porphyrin-containing compound metabolism) in Nocardioides piscis.
